Chromatin organisation > chromatin structure > DNA wrapping
Coffea canephora, MapMan bin assignment (PLAZA 5.0)

Identifier: 12.1.1
Parent bin: Chromatin organisation > chromatin structure
Child terms with annotated genes: Chromatin organisation > chromatin structure > DNA wrapping > histone (H2A) (10); Chromatin organisation > chromatin structure > DNA wrapping > histone (H2B) (7); Chromatin organisation > chromatin structure > DNA wrapping > histone (H3) (7); Chromatin organisation > chromatin structure > DNA wrapping > histone (H4) (6)

Chromatin organisation > chromatin structure > DNA wrapping > histone (H2A) (10):
- Cc00_g10450
- Cc01_g12440
- Cc01_g18930
- Cc01_g20020
- Cc01_g20030
- Cc02_g32770
- Cc04_g03840
- Cc05_g13130
- Cc06_g02980
- Cc06_g09060

Chromatin organisation > chromatin structure > DNA wrapping > histone (H2B) (7):
Cc00_g19690 Cc01_g10130 Cc01_g10230 Cc01_g12380 Cc01_g12470 Cc02_g10570 Cc06_g02990

Chromatin organisation > chromatin structure > DNA wrapping > histone (H3) (7):
Cc02_g27410 Cc02_g27420 Cc02_g29730 Cc07_g10530 Cc07_g14640 Cc10_g01990 Cc10_g14710

Chromatin organisation > chromatin structure > DNA wrapping > histone (H4) (6):
Cc02_g08670, Cc01_g12010, Cc06_g02860, Cc02_g08090, Cc01_g12050, Cc01_g12520
